Folate biosynthesis in Steroidobacter denitrificans DSM 18526

Genome GCF_001579945.1 (Gammaproteobacteria); 7 of 9 orthologous groups present.

- FolE, GTP cyclohydrolase I (COG0302; EC 3.5.4.16): ACG33_RS12355 (WP_066921613.1, 202 aa)
- FolE2, GTP cyclohydrolase II (COG1469; EC 3.5.4.16): ACG33_RS10460 (WP_066921004.1, 283 aa)
- FolB, Dihydroneopterin aldolase (COG1539; EC 4.1.2.25): ACG33_RS16425 (WP_210399127.1, 324 aa)
- FolK, 7,8-dihydro-6-hydroxymethylpterin-pyrophosphokinase (COG0801; EC 2.7.6.3): ACG33_RS04325 (WP_083536441.1, 175 aa), ACG33_RS16425 (WP_210399127.1, 324 aa)
- FolP, Dihydropteroate synthase (COG0294; EC 2.5.1.15): ACG33_RS06850 (WP_066922954.1, 292 aa)
- FolC, Folylpolyglutamate synthase/Dihydrofolate synthase (COG0285; EC 6.3.2.12;EC 6.3.2.17): ACG33_RS10360 (WP_066920973.1, 441 aa)
- FolA, Dihydrofolate reductase (COG0262; EC 1.5.1.3): ACG33_RS06225 (WP_066919624.1, 167 aa)
Not found in this genome: NIF3 (COG0327), PhoA (COG1785)
